Protein homeostasis > proteolysis > metallopeptidase activities > M16 families
Solanum lycopersicum, MapMan bin assignment (PLAZA 5.0)

Identifier: 19.4.5.4
Parent bin: Protein homeostasis > proteolysis > metallopeptidase activities
Child terms with annotated genes: Protein homeostasis > proteolysis > metallopeptidase activities > M16 families > peptidase (PQQL-like) (1); Protein homeostasis > proteolysis > metallopeptidase activities > M16 families > peptidase (Nardilysin-like) (3)

Protein homeostasis > proteolysis > metallopeptidase activities > M16 families > peptidase (PQQL-like) (1):
- LOC101265006 (zinc protease PQQL-like)

Protein homeostasis > proteolysis > metallopeptidase activities > M16 families > peptidase (Nardilysin-like) (3):
- ide (insulin degrading enzyme)
- LOC101244763 (insulin-degrading enzyme-like 1, peroxisomal)
- Solyc02g043860.3
